Membrane bioenergetics in Brevibacterium sandarakinum DSM 22082
Subsystem of EMBL GEMs Brevibacterium sandarakinum DSM 22082, a genome-scale metabolic model of Brevibacterium sandarakinum DSM 22082. It holds 3 reactions and 1 gene.
The model file names no subsystems; reactions are grouped by the subsystem or pathway that their identifiers have in BiGG, VMH, KEGG or MetaCyc, so a group may be only a fragment of its pathway.

1. FMN reductase  NADPH dependent (FMNRy)
   FMN + H+ + NADPH => NADP+ + Flavin mononucleotide reduced  (cytosol)

2. NADH dehydrogenase  Menaquinone 7  no proton (NADH4)
   H+ + NADH + Menaquinone 7 => NAD+ + Menaquinol 7  (cytosol)
   Genes: WP_092102783.1

3. Nitrate reductase (NTR3B)
   2 H+ [cytosol] + Nitrate [cytosol] + Menaquinol 7 [cytosol] => H2O [cytosol] + Nitrite [cytosol] + 2 H+ [extracellular space] + Menaquinone 7 [cytosol]